Organism: Ethanoligenens harbinense YUAN-3. Proteins placed by automatic annotation (unreviewed entries).

Sub-pathway: D-glyceraldehyde 3-phosphate and glycerone phosphate from D-tagatose 6-phosphate
Step 1 of 2: tagatose-6-phosphate kinase (EC 2.7.1.144). Genes: Ethha_1486 (E6U7K0)
  D-tagatofuranose 6-phosphate + ATP = D-tagatofuranose 1,6-bisphosphate + ADP + H(+) [RHEA:12420]

Pathway: D-tagatose 6-phosphate degradation (carbohydrate metabolism) in Ethanoligenens harbinense YUAN-3.
